One subsystem of EMBL GEMs Corynebacterium glutamicum ATCC 13032, a genome-scale metabolic model of Corynebacterium glutamicum ATCC 13032: 3 reactions and 5 genes.
The model file names no subsystems; reactions are grouped by the subsystem or pathway that their identifiers have in BiGG, VMH, KEGG or MetaCyc, so a group may be only a fragment of its pathway.

- L-Glutamine + H2O → L-Glutamate + Ammonium in the cytosol. Glutaminase (EC 6.3.5.5), encoded by NP_600222.1 or NP_601682.1.
- L-Glutamate + H2O + Nicotinamide adenine dinucleotide phosphate ⇌ 2-Oxoglutarate + H+ + Nicotinamide adenine dinucleotide phosphate - reduced + Ammonium in the cytosol. Glutamate dehydrogenase (NADP) (EC 1.4.1.4), encoded by NP_601279.1.
- 2-Oxoglutarate + L-Glutamine + H+ + Nicotinamide adenine dinucleotide phosphate - reduced → 2 L-Glutamate + Nicotinamide adenine dinucleotide phosphate in the cytosol. Glutamate synthase (NADPH) (EC 1.4.1.13), encoded by NP_599436.1 and NP_599437.1.

Genes: NP_601279.1, NP_600222.1, NP_601682.1, NP_599436.1, NP_599437.1

Subsystem: Glutamate metabolism